Organism: [Clostridium] asparagiforme DSM 15981. Proteins placed by automatic annotation (unreviewed entries).

Sub-pathway: UDP from UMP (UMPK route)
Step 1 of 1: UMP kinase (EC 2.7.4.22). Genes: pyrH (CLOSTASPAR_02741, C0D0F5)
  UMP + ATP = UDP + ADP [RHEA:24400]

Sub-pathway: CTP from UDP
Step 2 of 2: CTP synthase (glutamine hydrolyzing) (EC 6.3.4.2). Genes: pyrG (CLOSTASPAR_01654, C0CXD3)
  UTP + L-glutamine + ATP + H2O = CTP + L-glutamate + ADP + phosphate + 2 H(+) [RHEA:26426]
  UTP + NH4(+) + ATP = CTP + ADP + phosphate + 2 H(+) [RHEA:16597]
  L-glutamine + H2O = L-glutamate + NH4(+) [RHEA:15889]

Pathway: CTP biosynthesis via de novo pathway (pyrimidine metabolism) in [Clostridium] asparagiforme DSM 15981.
